A KEGG organism pathway
Organism: Enterobacter pseudoroggenkampii (Prokaryotes > Bacteria > Enterobacteria > Enterobacter)
Projected from a reference pathway through KEGG orthologs, so not all of it need apply to this organism.

[Reaction sequence 1 (genes listed for only part of it)]
(1) L-Lysine => Cadaverine. L-Lysine <=> Cadaverine + CO2 (R00462, EC 4.1.1.18). Catalysed by lysine decarboxylase: QVH39_04060.
(2) Cadaverine => 5-Aminopentanal. Cadaverine + 2-Oxoglutarate <=> 5-Aminopentanal + L-Glutamate (R12214, EC 2.6.1.82). Catalysed by putrescine aminotransferase: ygjG (QVH39_20095).
(3) 5-Aminopentanal => 5-Aminopentanoate. 5-Aminopentanal + NAD+ + H2O <=> 5-Aminopentanoate + NADH + H+ (R12215, EC 1.2.1.19). Catalysed by aminobutyraldehyde dehydrogenase: patD (QVH39_12470).
(4) 5-Aminopentanoate <=> 5-Oxopentanoate. Reaction R02274. No gene is listed for this step.
(5) 5-Oxopentanoate <=> Glutarate. 5-Oxopentanoate + NAD+ + H2O <=> Glutarate + NADH + H+ (R02401, EC 1.2.1.20). Catalysed by succinate-semialdehyde dehydrogenase / glutarate-semialdehyde dehydrogenase: QVH39_20820, QVH39_02840.
(6) Glutarate + 2-Oxoglutarate => (S)-2-Hydroxyglutarate + Succinate. Reaction R12216. No gene is listed for this step.
(7) (S)-2-Hydroxyglutarate => 2-Oxoglutarate. Reaction R12217. No gene is listed for this step.

[Further reactions]
  Crotonoyl-CoA => (S)-3-Hydroxybutanoyl-CoA. (S)-3-Hydroxybutanoyl-CoA <=> Crotonoyl-CoA + H2O (R03026, EC 4.2.1.17). Catalysed by enoyl-CoA hydratase: paaF (QVH39_10620); 3-hydroxyacyl-CoA dehydrogenase / enoyl-CoA hydratase / 3-hydroxybutyryl-CoA epimerase: fadJ (QVH39_16385); 3-hydroxyacyl-CoA dehydrogenase / enoyl-CoA hydratase / 3-hydroxybutyryl-CoA epimerase / enoyl-CoA isomerase: fadB (QVH39_22125).
  (S)-3-Hydroxybutanoyl-CoA <=> Acetoacetyl-CoA. (S)-3-Hydroxybutanoyl-CoA + NAD+ <=> Acetoacetyl-CoA + NADH + H+ (R01975, EC 1.1.1.35). Catalysed by 3-hydroxyacyl-CoA dehydrogenase / enoyl-CoA hydratase / 3-hydroxybutyryl-CoA epimerase: fadJ; 3-hydroxyacyl-CoA dehydrogenase / enoyl-CoA hydratase / 3-hydroxybutyryl-CoA epimerase / enoyl-CoA isomerase: fadB.
  Acetoacetyl-CoA => Acetyl-CoA. 2 Acetyl-CoA <=> CoA + Acetoacetyl-CoA (R00238, EC 2.3.1.9). Catalysed by acetyl-CoA C-acetyltransferase: QVH39_18920, QVH39_09395.
  L-Lysine <=> D-Lysine (R00460, EC 5.1.1.10). Catalysed by amino-acid racemase: QVH39_18895.
  2-Oxoadipate => (R)-2-Hydroxyglutarate. 2-Oxoadipate + Oxygen <=> (R)-2-Hydroxyglutarate + CO2 (R13011, EC 1.13.11.93). Catalysed by 2-oxoadipate dioxygenase/decarboxylase: QVH39_11245.
  (R)-2-Hydroxyglutarate <=> 2-Oxoglutarate (R13036, EC 1.1.-.-). Catalysed by (R)-2-hydroxyglutarate dehydrogenase: QVH39_09480.
  [Dihydrolipoyllysine-residue succinyltransferase] S-glutaryldihydrolipoyllysine => Glutaryl-CoA. Glutaryl-CoA + Enzyme N6-(dihydrolipoyl)lysine <=> CoA + [Dihydrolipoyllysine-residue succinyltransferase] S-glutaryldihydrolipoyllysine (R02571, EC 2.3.1.61). Catalysed by 2-oxoglutarate dehydrogenase E2 component (dihydrolipoamide succinyltransferase): odhB (QVH39_06355).
  Enzyme N6-(dihydrolipoyl)lysine => Enzyme N6-(lipoyl)lysine. Enzyme N6-(dihydrolipoyl)lysine + NAD+ <=> Enzyme N6-(lipoyl)lysine + NADH + H+ (R07618, EC 1.8.1.4). Catalysed by dihydrolipoyl dehydrogenase: lpdA (QVH39_03695).
  4-Trimethylammoniobutanal => 4-Trimethylammoniobutanoate. 4-Trimethylammoniobutanal + NAD+ + H2O <=> 4-Trimethylammoniobutanoate + NADH + H+ (R03283, EC 1.2.1.3). Catalysed by aldehyde dehydrogenase (NAD+): QVH39_02780.

Name of this pathway: Lysine degradation - Enterobacter pseudoroggenkampii
KEGG pathway epu00310
Class: Metabolism > Amino acid metabolism
